Ribosome - Bacillus carboniphilus
KEGG pathway bcao03010
Organism: Bacillus carboniphilus (Prokaryotes > Bacteria > Bacilli > Bacillus)
Genes are placed on KEGG's reference pathway by orthology. The organism may not use every step.
Class: Genetic Information Processing > Translation

Genes:
LC087_00030: 16S ribosomal RNA [K01977]
LC087_09640: 16S ribosomal RNA [K01977]
LC087_13770: 16S ribosomal RNA [K01977]
LC087_13880: 16S ribosomal RNA [K01977]
LC087_14205: 16S ribosomal RNA [K01977]
LC087_14265: 16S ribosomal RNA [K01977]
LC087_14700: 16S ribosomal RNA [K01977]
LC087_15585: 16S ribosomal RNA [K01977]
LC087_16080: 16S ribosomal RNA [K01977]
LC087_00035: 23S ribosomal RNA [K01980]
LC087_09635: 23S ribosomal RNA [K01980]
LC087_13775: 23S ribosomal RNA [K01980]
LC087_13895: 23S ribosomal RNA [K01980]
LC087_14210: 23S ribosomal RNA [K01980]
LC087_14270: 23S ribosomal RNA [K01980]
LC087_14705: 23S ribosomal RNA [K01980]
LC087_15590: 23S ribosomal RNA [K01980]
LC087_16095: 23S ribosomal RNA [K01980]
rrf (LC087_00040): 5S ribosomal RNA [K01985]
rrf (LC087_09630): 5S ribosomal RNA [K01985]
rrf (LC087_13780): 5S ribosomal RNA [K01985]
rrf (LC087_13900): 5S ribosomal RNA [K01985]
rrf (LC087_14215): 5S ribosomal RNA [K01985]
rrf (LC087_14275): 5S ribosomal RNA [K01985]
rrf (LC087_14710): 5S ribosomal RNA [K01985]
rrf (LC087_15595): 5S ribosomal RNA [K01985]
rrf (LC087_16100): 5S ribosomal RNA [K01985]
rpsA (LC087_06370): 30S ribosomal protein S1 [K02945]
rpsB (LC087_04965): 30S ribosomal protein S2 [K02967]
rpsC (LC087_14495): 30S ribosomal protein S3 [K02982]
rpsF (LC087_13650): 30S ribosomal protein S6 [K02990]
rpsG (LC087_14445): 30S ribosomal protein S7 [K02992]
rpsH (LC087_14535): 30S ribosomal protein S8 [K02994]
rpsI (LC087_14640): 30S ribosomal protein S9 [K02996]
rpsJ (LC087_14460): 30S ribosomal protein S10 [K02946]
rpsK (LC087_14600): 30S ribosomal protein S11 [K02948]
rpsL (LC087_14440): 30S ribosomal protein S12 [K02950]
rpsM (LC087_14595): 30S ribosomal protein S13 [K02952]
LC087_14530: type Z 30S ribosomal protein S14 [K02954]
rpsO (LC087_04875): 30S ribosomal protein S15 [K02956]
rpsP (LC087_05205): 30S ribosomal protein S16 [K02959]
rpsQ (LC087_14510): 30S ribosomal protein S17 [K02961]
rpsR (LC087_13640): 30S ribosomal protein S18 [K02963]
rpsS (LC087_14485): 30S ribosomal protein S19 [K02965]
rpsT (LC087_07840): 30S ribosomal protein S20 [K02968]
rpsU (LC087_07775): 30S ribosomal protein S21 [K02970]
rplA (LC087_14395): 50S ribosomal protein L1 [K02863]
rplB (LC087_14480): 50S ribosomal protein L2 [K02886]
rplC (LC087_14465): 50S ribosomal protein L3 [K02906]
rplD (LC087_14470): 50S ribosomal protein L4 [K02926]
rplE (LC087_14525): 50S ribosomal protein L5 [K02931]
rplF (LC087_14540): 50S ribosomal protein L6 [K02933]
LC087_14435: 50S ribosomal protein L7ae-like protein [K07590]
rplI (LC087_13630): 50S ribosomal protein L9 [K02939]
rplK (LC087_14390): 50S ribosomal protein L11 [K02867]
rplL (LC087_14405): 50S ribosomal protein L7/L12 [K02935]
rplM (LC087_14635): 50S ribosomal protein L13 [K02871]
rplN (LC087_14515): 50S ribosomal protein L14 [K02874]
rplO (LC087_14560): 50S ribosomal protein L15 [K02876]
rplP (LC087_14500): 50S ribosomal protein L16 [K02878]
rplQ (LC087_14610): 50S ribosomal protein L17 [K02879]
rplR (LC087_14545): 50S ribosomal protein L18 [K02881]
rplS (LC087_05180): 50S ribosomal protein L19 [K02884]
rplU (LC087_08285): 50S ribosomal protein L21 [K02888]
rplV (LC087_14490): 50S ribosomal protein L22 [K02890]
rplW (LC087_14475): 50S ribosomal protein L23 [K02892]
rplX (LC087_14520): 50S ribosomal protein L24 [K02895]
LC087_14035: 50S ribosomal protein L25/general stress protein Ctc [K02897]
rpmA (LC087_08275): 50S ribosomal protein L27 [K02899]
rpmB (LC087_05285): 50S ribosomal protein L28 [K02902]
rpmC (LC087_14505): 50S ribosomal protein L29 [K02904]
rpmD (LC087_14555): 50S ribosomal protein L30 [K02907]
rpmE (LC087_12545): 50S ribosomal protein L31 [K02909]
rpmG (LC087_07500): 50S ribosomal protein L33 [K02913]
rpmG (LC087_14375): 50S ribosomal protein L33 [K02913]
rpmH (LC087_13730): 50S ribosomal protein L34 [K02914]
rpmI (LC087_08730): 50S ribosomal protein L35 [K02916]
rpmJ (LC087_14590): 50S ribosomal protein L36 [K02919]
